Organism: Tarenaya hassleriana
Source: MapMan bin assignment (PLAZA 5.0)

Genes assigned to this bin (6):
THA.LOC104827283, THA.LOC104800627, THA.LOC104826093, THA.LOC104826351, THA.LOC104820767, THA.LOC104816003

MapMan bin: Protein biosynthesis > ribosome biogenesis > large ribosomal subunit (LSU) > LSU proteome > component RPL23
Identifier: 17.1.2.1.23
Parent bin: Protein biosynthesis > ribosome biogenesis > large ribosomal subunit (LSU) > LSU proteome
